fatty acid beta-oxidation V (unsaturated, odd number, di-isomerase-dependent)

Organism: Arabidopsis lyrata
Source: AlyrataCyc enzyme list, placed on PMN pathways by enzyme name (computationally predicted pathway/genome database)

Identifier: PWY-6837
Pathway class: Fatty Acid Degradation
Linked pathways: a (2E)-2-enoyl-CoA -> fatty acid β-oxidation (peroxisome); a (5Z)-alkan-5-enoyl-CoA -> fatty acid β-oxidation (peroxisome)
Evidence in the reference record: computational

Summary (from the reference record of this pathway):
This is an alternative degradation route of fatty acids with cis-double bonds on odd-number carbons, for example, oleate, that was proposed after the identification of a delta3,5-delta2,4-dienoyl-CoA isomerase from yeast [PMID 10455114]. The physiological role of the yeast DCI1 however remains unclear since yeast mutants with a deletion in DCI1 showed no deficiency in utilization of oleate [PMID 10455114]. Later, this pathway was thought to be present in Arabidopsis based on the identification of the Arabidopsis DCI1 [PMID 16040662, 17434787]. No genetics data are available for the Arabidopsis DCI1 thus its physiological role in fatty acid degradation is still unclear. In this pathway, unsaturated fatty acids with cis-double bonds on odd-number carbons (i.e. a double bond on the 9th position in the case of oleate) are converted to cis-5-enoyl-CoA after two rounds of core beta oxidation cycle. Instead of continuing for another round of core beta-oxidation cycle which would yield cis-3-enoyl-CoA to enter fatty acid β-oxidation III (unsaturated, odd number), cis-5-enoyl-CoA once being oxidized to trans-2,cis-5-dienoyl-CoA exits the core beta oxidation. It is converted to trans-3,cis-5-dienoyl-CoA by delta3,delta2-enoyl-CoA isomerase. Trans-3,cis-5-dienoyl-CoA is then converted by the di-isomerase delta3,5-delta2,4-dienoyl-CoA isomerase to trans-2,trans-4-dienoyl-CoA. The latter is further converted to trans-3-enoyl-CoA by 2,4-dienoyl-CoA reductase. Finally, trans-3-enoyl-CoA is converted to trans-2-enoyl-CoA to reenter core beta oxidation for complete degradation.

Reaction steps:
1. a (5Z)-alkan-5-enoyl-CoA + dioxygen => a (2E,5Z)-alka-2,5-dienoyl-CoA + hydrogen peroxide (EC 1.3.3.6; RXN-12518)
   enzyme: fatty-acyl coenzyme A oxidase, encoded by AL7G37930, AL575U10010, AL4G31770
2. a (2E,5Z)-alka-2,5-dienoyl-CoA <=> a (3E,5Z)-alka-3,5-dienoyl-CoA (EC 5.3.3.8; RXN-12519)
   no enzyme is linked to this step in the database
3. a (3E,5Z)-alka-3,5-dienoyl-CoA => a (2E,4E)-2,4-dienoyl-CoA (EC 5.3.3.21; RXN-12520)
   enzyme: Delta3,5-Delta2,4-dienoyl-CoA isomerase, encoded by AL8G17180
4. a (2E,4E)-2,4-dienoyl-CoA + NADPH => a (3E)-3-enoyl-CoA + NADP+ (EC 1.3.1.34; RXN-12521)
   no enzyme is linked to this step in the database
5. a (3E)-3-enoyl-CoA <=> a (2E)-2-enoyl-CoA (EC 5.3.3.8; RXN-7836)
   enzyme: enoyl-CoA isomerase, encoded by AL7G41710, AL7G41700, AL3G17980, AL2G22470, AL2G22420, AL7G23450

Genes (10): AL7G37930, AL575U10010, AL4G31770, AL8G17180, AL7G41710, AL7G41700, AL3G17980, AL2G22470, AL2G22420, AL7G23450
